# RNA biosynthesis > transcriptional regulation > NIN-like  transcription factor superfamily

Organism: Setaria viridis
Source: MapMan bin assignment (PLAZA 5.0)

RNA biosynthesis > transcriptional regulation > NIN-like  transcription factor superfamily > transcription factor (RKD) (7):
- LOC117853397 (protein RKD1)
- Sevir.7G002800
- LOC117865043 (protein RKD5)
- Sevir.1G324800
- Sevir.3G093400
- LOC117841750 (uncharacterized LOC117841750)
- LOC117856335 (uncharacterized LOC117856335)

RNA biosynthesis > transcriptional regulation > NIN-like  transcription factor superfamily > transcription factor (NLP) (7):
- LOC117836353 (protein NLP1)
- LOC117844922 (protein NLP1)
- LOC117850969 (protein NLP3)
- LOC117852558 (protein NLP6)
- LOC117856900 (protein NLP3)
- LOC117867055 (protein NLP2)
- Sevir.6G253600

Identifier: 15.5.6
Parent bin: RNA biosynthesis > transcriptional regulation
Child terms with annotated genes: RNA biosynthesis > transcriptional regulation > NIN-like  transcription factor superfamily > transcription factor (RKD) (7); RNA biosynthesis > transcriptional regulation > NIN-like  transcription factor superfamily > transcription factor (NLP) (7)
